Fatty acid beta-oxidation in Chitinophaga terrae (ex Kim and Jung 2007)

Class: Lipid metabolism. Proteins placed by automatic annotation (unreviewed entries).

Member: 3-hydroxyacyl-CoA dehydrogenase (EC 1.1.1.35). Genes: SAMN05660909_03250 (A0A1H4DQ49)
  a (3S)-3-hydroxyacyl-CoA + NAD(+) = a 3-oxoacyl-CoA + NADH + H(+) [RHEA:22432]
